Organism: Salinicola corii. Proteins placed by automatic annotation (unreviewed entries).

Sub-pathway: GMP from guanine
Step 1 of 1: hypoxanthine phosphoribosyltransferase (EC 2.4.2.8); xanthine phosphoribosyltransferase (EC 2.4.2.22). Genes: gpt (F0A16_12155, A0A640WDF1)
  IMP + diphosphate = hypoxanthine + 5-phospho-alpha-D-ribose 1-diphosphate [RHEA:17973]
  GMP + diphosphate = guanine + 5-phospho-alpha-D-ribose 1-diphosphate [RHEA:25424]
  XMP + diphosphate = xanthine + 5-phospho-alpha-D-ribose 1-diphosphate [RHEA:10800]

Pathway: GMP biosynthesis via salvage pathway (purine metabolism) in Salinicola corii.
